Protein biosynthesis > ribosome biogenesis > rRNA biosynthesis > post-transcriptional rRNA modification > pseudouridylation > H/ACA small nucleolar ribonucleoprotein (snoRNP) rRNA pseudouridylation complex > non-core component Nhp2/Naf1
Triticum aestivum, MapMan bin assignment (PLAZA 5.0)

Identifier: 17.1.1.2.2.1.4
Parent bin: Protein biosynthesis > ribosome biogenesis > rRNA biosynthesis > post-transcriptional rRNA modification > pseudouridylation > H/ACA small nucleolar ribonucleoprotein (snoRNP) rRNA pseudouridylation complex

Genes assigned to this bin (6):
LOC123137457, LOC123144814, LOC123127783, LOC123061579, LOC123182535, LOC123138960
